Microthyrium microscopicum CBS 115976 v1.0 (Micmi1)
===================================================

Carbohydrate-active enzymes of this genome, by CAZy family (JGI protein ids).
Taxonomy ID: 1450532
Lineage: cellular organisms; Eukaryota; Opisthokonta; Fungi; Dikarya; Ascomycota; saccharomyceta; Pezizomycotina; leotiomyceta; dothideomyceta; Dothideomycetes; Dothideomycetes incertae sedis; Microthyriales; Microthyriaceae; Microthyrium; Microthyrium microscopicum
PMID: 32206138
Glycoside Hydrolases (GH) in 224 proteins; GlycosylTransferases (GT) in 98 proteins; Polysaccharide Lyases (PL) in 4 proteins; Carbohydrate Esterases (CE) in 62 proteins; Auxiliary Activitys (AA) in 103 proteins; Carbohydrate-Binding Modules (CBM) in 57 proteins

GH1 (3): 271738; 397085; 369729
GH2 (3): 410629; 448219; 459617
GH3 (8): 448483; 473856; 387898; 434521; 71792; 446947; 421156; 27887
GH5 (11): 424204; 375312; 454367; 268964; 427954; 447136; 455374; 402740; 462392; 403819; 427060
GH6 (1): 468670
GH7 (2): 369789; 373362
GH9 (1): 429295
GH10 (2): 379399; 469754
GH11 (1): 393248
GH12 (2): 422475; 460151
GH12+GT2 (1): 448918
GH13 (6): 434215; 401085; 386354; 459830; 424721; 450997
GH13+GH133 (1): 266745
GH13+GT5 (2): 297879; 73505
GH15 (2): 193919; 379173
GH16 (17): 370824; 421975; 68425; 447288; 456633; 365713; 164264; 272971; 453973; 432813; 97739; 408399; 222024; 469772; 414908; 457996; 55886
GH17 (5): 408655; 465912; 457179; 88380; 368940
GH18 (3): 238651; 84881; 474731
GH20 (3): 425582; 466026; 91239
GH27 (3): 478477; 371645; 461053
GH27+CBM13 (1): 245117
GH28 (8): 430878; 434101; 26787; 436455; 411370; 374657; 366087; 469555
GH29 (1): 368625
GH30 (2): 447696; 385053
GH31 (5): 425558; 483967; 482846; 374530; 442232
GH32 (3): 429221; 387805; 415050
GH35 (5): 26744; 383003; 446846; 284684; 433432
GH36 (1): 378424
GH37 (1): 460730
GH38 (1): 395026
GH43 (12): 483977; 453725; 463442; 416138; 262011; 430687; 112247; 37; 129187; 424124; 28337; 475976
GH43+CBM35 (1): 452474
GH47 (10): 401004; 296412; 465528; 425331; 434445; 274348; 137254; 298037; 25661; 465411
GH51 (2): 450856; 422627
GH53 (1): 379927
GH54 (1): 421815
GH55 (6): 467398; 430864; 370556; 399508; 465896; 431339
GH63 (2): 357210; 398754
GH64 (1): 434162
GH65+CBMnc (1): 149597
GH71 (1): 456964
GH72 (7): 473987; 379836; 434440; 433032; 418461; 398665; 242287
GH72+CBM43 (5): 106345; 458535; 466487; 483109; 125653
GH75 (1): 439166
GH76 (7): 245618; 426657; 92010; 413318; 432732; 424448; 432597
GH78 (1): 224912
GH79 (3): 374839; 454296; 349935
GH81 (4): 413218; 152066; 409516; 365463
GH85 (1): 370016
GH92 (4): 459352; 431952; 433700; 372950
GH93 (2): 433096; 415682
GH95 (1): 406268
GH105 (1): 376353
GH114 (12): 457794; 350680; 441894; 376659; 432522; 365862; 351720; 355243; 471901; 452040; 360994; 101021
GH115 (1): 376868
GH125 (2): 476609; 132289
GH127 (1): 382812
GH128 (4): 460635; 467932; 483227; 377881
GH131 (1): 453250
GH132 (1): 223588
GH135 (2): 461037; 427252
GH135+GH135 (1): 375237
GH140 (1): 460439
GH146 (1): 459593
GH152 (1): 110278
GH154 (1): 448919
GHnc (6): 385815; 375637; 58944; 389247; 458928; 60689
GT1 (9): 425479; 226380; 402838; 423930; 17633; 451291; 442493; 379078; 412922
GT2 (15): 483645; 456116; 184699; 125663; 40080; 382463; 442957; 434968; 450426; 418327; 394647; 455333; 377929; 428335; 375857
GT3 (1): 382955
GT4 (8): 481309; 433729; 461281; 368028; 434728; 422709; 164344; 306062
GT8 (5): 372176; 378079; 267571; 364144; 425843
GT15 (3): 454084; 393739; 369239
GT17 (1): 93005
GT20 (3): 90450; 427750; 378812
GT21 (1): 368543
GT22 (4): 410684; 204911; 432818; 450006
GT24 (1): 385109
GT32 (4): 153661; 424853; 372199; 446669
GT33 (1): 423347
GT34 (2): 100626; 16360
GT35 (1): 281000
GT39 (3): 395162; 473831; 445978
GT41 (1): 414660
GT48 (1): 106515
GT50 (1): 427444
GT57 (2): 445156; 420679
GT58 (1): 422880
GT59 (1): 421010
GT62 (3): 154283; 398304; 446578
GT66 (1): 381281
GT69 (6): 294185; 465923; 196066; 435306; 426973; 414366
GT71 (4): 50522; 428116; 421677; 429828
GT76 (1): 420109
GT90 (2): 445399; 456026
GTnc (9): 451970; 431276; 471822; 299721; 466148; 482218; 102398; 479358; 453029
PL1 (2): 459402; 228345
PL4 (2): 466034; 25591
CE1 (2): 333332; 43073
CE3 (4): 455522; 361714; 436718; 375992
CE4 (6): 369122; 425621; 365810; 360339; 371115; 178135
CE5 (23): 459826; 454830; 409674; 414119; 35574; 427501; 157322; 422029; 458496; 358602; 435282; 202835; 433846; 482828; 476291; 362625; 238046; 450215; 461456; 350307; 457006; 458040; 385176
CE8 (2): 433574; 153697
CE9 (2): 429711; 421155
CE12 (6): 427232; 380178; 466710; 429716; 185352; 425469
CE15 (2): 100615; 370104
CE16 (4): 435380; 428632; 449181; 442602
CEnc (2): 428082; 455154
AA1 (17): 409405; 401225; 423525; 8642; 431660; 371369; 6269; 366612; 365564; 359825; 454688; 373710; 460076; 369954; 469106; 432740; 419433
AA2 (6): 239384; 435143; 428678; 119581; 147138; 419452
AA3 (13): 415003; 354401; 423729; 201866; 445025; 472935; 476817; 427811; 451710; 460031; 374177; 424240; 478633
AA4 (1): 462483
AA5 (3): 456720; 477498; 456365
AA6 (1): 420499
AA7 (2): 291247; 480248
AA8 (4): 469094; 423255; 362078; 460760
AA8+AA3 (1): 454866
AA9 (40): 380179; 378963; 474527; 411815; 412305; 362107; 376981; 444113; 354154; 379612; 417477; 408618; 93205; 464696; 112385; 467491; 476317; 433455; 449290; 435525; 417014; 438309; 375014; 483499; 152178; 370484; 481055; 434731; 241275; 469849; 427687; 465371; 63268; 416786; 451204; 370134; 431075; 467679; 479563; 454820
AA11 (6): 288905; 424648; 413587; 374566; 434210; 377764
AA12 (3): 480730; 433974; 351820
AA16 (2): 463633; 416707
CBM13 (1): 475599
CBM18 (4): 119299; 158298; 169997; 465016
CBM18+CBM18 (5): 423051; 482374; 423708; 262073; 198471
CBM18+CBM18+AA1 (1): 401292
CBM18+CBM18+AA7 (1): 413505
CBM18+CBM18+CBM18 (1): 461293
CBM18+CBM18+CBM18+AA5 (1): 449865
CBM18+CBM18+CBM87+CE18 (1): 317780
CBM18+CE4 (1): 227621
CBM18+CE4+CBM18+CBM18 (2): 422264; 455466
CBM18+CE4+CBM18+CBM18+CBM18 (1): 304823
CBM18+GH16 (1): 52891
CBM21 (1): 17636
CBM38+GH32 (1): 210974
CBM43 (1): 419522
CBM48+GH13 (1): 176037
CBM50 (4): 420831; 443672; 429797; 473858
CBM50+CBM18+GH18 (2): 465139; 418375
CBM50+CBM50 (1): 415636
CBM50+CBM50+CBM18+GH18 (3): 77615; 461162; 426398
CBM52 (1): 450631
CBM52+CBM52 (1): 427306
CBM63 (2): 413390; 423185
CBM87+CE18 (4): 447735; 426819; 410307; 453652
CBMnc (1): 424759